EMBL GEMs Aliagarivorans marinus DSM 23064: Valine, leucine, and isoleucine metabolism
Organism: Aliagarivorans marinus DSM 23064
16 reactions and 19 genes.
The model file names no subsystems; reactions are grouped by the subsystem or pathway that their identifiers have in BiGG, VMH, KEGG or MetaCyc, so a group may be only a fragment of its pathway.

reaction | equation | compartment | EC | gene rule | PMID
Dihydroxy-acid dehydratase (2,3-dihydroxy-3-methylbutanoate) | (R)-2,3-Dihydroxy-3-methylbutanoate → 3-Methyl-2-oxobutanoate + H2O | cytosol | 4.2.1.9 | WP_026971135.1 or WP_026971847.1 | -
2-isopropylmalate synthase | 3-Methyl-2-oxobutanoate + Acetyl-CoA + H2O → 3-Carboxy-3-hydroxy-4-methylpentanoate + CoA + H+ | cytosol | 2.3.3.13 | WP_026971486.1 or WP_026972193.1 or WP_026973451.1 | -
2-isopropylmalate hydratase | 2-Isopropylmaleate + H2O ⇌ 3-Carboxy-3-hydroxy-4-methylpentanoate | cytosol | 4.2.1.33 | WP_026973452.1 and WP_026973453.1 | -
Valine transaminase | 2-Oxoglutarate + L-Valine ⇌ 3-Methyl-2-oxobutanoate + L-Glutamate | cytosol | 2.6.1.6 | WP_026973356.1 | -
Valine-pyruvate aminotransferase | 3-Methyl-2-oxobutanoate + L-Alanine → Pyruvate + L-Valine | cytosol | 2.6.1.66 | WP_026971779.1 | -
2-aceto-2-hydroxybutanoate synthase | 2-Oxobutanoate + H+ + Pyruvate → (S)-2-Aceto-2-hydroxybutanoate + CO2 | cytosol | 2.2.1.6 | (WP_026958391.1 and WP_026971136.1) or (WP_026960015.1 and WP_026971489.1) | -
Ketol-acid reductoisomerase (2-Acetolactate) | (S)-2-Aceto-2-hydroxybutanoate + H+ + NADPH ⇌ (R)-2,3-Dihydroxy-3-methylpentanoate + NADP+ | cytosol | 1.1.1.86 | WP_026971092.1 | -
Dihydroxy-acid dehydratase (2,3-dihydroxy-3-methylpentanoate) | (R)-2,3-Dihydroxy-3-methylpentanoate → (S)-3-Methyl-2-oxopentanoate + H2O | cytosol | 4.2.1.9 | WP_026971135.1 or WP_026971847.1 | -
Isoleucine transaminase | 2-Oxoglutarate + L-Isoleucine ⇌ (S)-3-Methyl-2-oxopentanoate + L-Glutamate | cytosol | 2.6.1.42 | WP_026973356.1 | -
Leucine transaminase | 2-Oxoglutarate + L-Leucine ⇌ 4-Methyl-2-oxopentanoate + L-Glutamate | cytosol | 2.6.1.67 | WP_026973356.1 | -
Acetolactate synthase | H+ + 2 Pyruvate → (S)-2-Acetolactate + CO2 | cytosol | 2.2.1.6 | (WP_026958391.1 and WP_026971136.1) or (WP_026960015.1 and WP_026971489.1) | -
Ketol-acid reductoisomerase (2,3-dihydroxy-3-methylbutanoate) | (R)-2,3-Dihydroxy-3-methylbutanoate + NADP+ ⇌ (S)-2-Acetolactate + H+ + NADPH | cytosol | 1.1.1.86 | WP_026971092.1 | -
3-isopropylmalate dehydrogenase | 3-Carboxy-2-hydroxy-4-methylpentanoate + NAD+ → 3-Carboxy-4-methyl-2-oxopentanoate + H+ + NADH | cytosol | 1.1.1.85 | WP_026960618.1 or WP_026973094.1 | -
2-Oxo-4-methyl-3-carboxypentanoate decarboxylation | 3-Carboxy-4-methyl-2-oxopentanoate + H+ → 4-Methyl-2-oxopentanoate + CO2 | cytosol | 1.1.1.85 | WP_026960618.1 or WP_026973094.1 (can also be spontaneous) | -
3-isopropylmalate dehydratase | 3-Carboxy-2-hydroxy-4-methylpentanoate ⇌ 2-Isopropylmaleate + H2O | cytosol | 4.2.1.33 | WP_026973452.1 and WP_026973453.1 | -
L-threonine deaminase | L-Threonine → 2-Oxobutanoate + Ammonium | cytosol | 4.3.1.19 | WP_026971842.1 or WP_051333656.1 or WP_084429040.1 | -

Genes: WP_026958391.1, WP_026971136.1, WP_026960015.1, WP_026971489.1, WP_026971135.1, WP_026971847.1, WP_026973356.1, WP_026960618.1, WP_026973094.1, WP_026973452.1, WP_026973453.1, WP_026971486.1, WP_026972193.1, WP_026973451.1, WP_026971092.1, WP_026971842.1, WP_051333656.1, WP_084429040.1, WP_026971779.1